Pathway: Tryptophan metabolism - Yamadazyma tenuis
KEGG pathway cten00380
Organism: Yamadazyma tenuis (Eukaryotes > Fungi > Ascomycetes > Pichiomycetes)
Projected from a reference pathway through KEGG orthologs, so not all of it need apply to this organism.
Class: Metabolism > Amino acid metabolism

NAD biosynthesis, tryptophan => quinolinate => NAD (module M00912, complete in this genome)
1) L-Tryptophan => L-Formylkynurenine. L-Tryptophan + Oxygen <=> L-Formylkynurenine (R00678, EC 1.13.11.52). Catalysed by indoleamine 2,3-dioxygenase: BNA2 (18249239).
2) L-Formylkynurenine => L-Kynurenine. L-Formylkynurenine + H2O <=> Formate + L-Kynurenine (R01959, EC 3.5.1.9). Catalysed by kynurenine formamidase: BNA7 (18247727).
3) L-Kynurenine => 3-Hydroxy-L-kynurenine. L-Kynurenine + Oxygen + NADPH + H+ <=> 3-Hydroxy-L-kynurenine + NADP+ + H2O (R01960, EC 1.14.13.9). Catalysed by kynurenine 3-monooxygenase: BNA4 (18247553).
4) 3-Hydroxy-L-kynurenine => 3-Hydroxyanthranilate. 3-Hydroxy-L-kynurenine + H2O <=> 3-Hydroxyanthranilate + L-Alanine (R02668, EC 3.7.1.3). Catalysed by kynureninase: BNA5 (18250743).
5) 3-Hydroxyanthranilate => 2-Amino-3-carboxymuconate semialdehyde. 3-Hydroxyanthranilate + Oxygen <=> 2-Amino-3-carboxymuconate semialdehyde (R02665, EC 1.13.11.6). Catalysed by 3-hydroxyanthranilate 3,4-dioxygenase: BNA1 (18246023).
6) 2-Amino-3-carboxymuconate semialdehyde => Quinolinate. Quinolinate + H2O <=> 2-Amino-3-carboxymuconate semialdehyde (R04293). Non-enzymatic.
7) Quinolinate => Nicotinate D-ribonucleotide. Nicotinate D-ribonucleotide + Diphosphate + CO2 <=> Quinolinate + 5-Phospho-alpha-D-ribose 1-diphosphate (R03348, EC 2.4.2.19). Catalysed by nicotinate-nucleotide pyrophosphorylase (carboxylating): BNA6 (18248325).
8) Nicotinate D-ribonucleotide => Deamino-NAD+. ATP + Nicotinate D-ribonucleotide <=> Diphosphate + Deamino-NAD+ (R03005, EC 2.7.7.1, 2.7.7.18). Catalysed by nicotinamide mononucleotide adenylyltransferase: NMA1 (18247476).
9) Deamino-NAD+ => NAD+. ATP + Deamino-NAD+ + L-Glutamine + H2O <=> AMP + Diphosphate + NAD+ + L-Glutamate (R00257, EC 6.3.5.1). Catalysed by NAD+ synthase (glutamine-hydrolysing): QNS1 (18245521).

Further reactions
3-Hydroxyanthranilate => Cinnavalininate. 2 3-Hydroxyanthranilate + 4 Oxygen <=> Cinnavalininate + 2 Superoxide + 2 Hydrogen peroxide + 2 H+ (R02670, EC 1.11.1.6). Catalysed by catalase: CAT1_2 (18246604), CAT1_1 (18248384).
Indole-3-acetaldehyde => Indole-3-acetate. Indole-3-acetaldehyde + NAD+ + H2O <=> Indole-3-acetate + NADH + H+ (R02678, EC 1.2.1.3). Catalysed by aldehyde dehydrogenase (NAD+): PSN45_002648 (18246527), HFD1 (18246723), ALD5 (18248556).
(Indol-3-yl)acetamide => Indole-3-acetate. (Indol-3-yl)acetamide + H2O <=> Indole-3-acetate + Ammonia (R03096, EC 3.5.1.4). Catalysed by amidase: PSN45_003916 (18245808), PSN45_000400 (18247753), PSN45_003865 (18248878), PSN45_002372 (18249740), PSN45_000404 (18249896), PSN45_004547 (18250342).
L-Formylkynurenine => Formylanthranilate. L-Formylkynurenine + H2O <=> Formylanthranilate + L-Alanine (R03936, EC 3.7.1.3). Catalysed by kynureninase: BNA5.
Formylanthranilate => Anthranilate. Formylanthranilate + H2O <=> Formate + Anthranilate (R00988, EC 3.5.1.9). Catalysed by kynurenine formamidase: BNA7.
L-Kynurenine => Anthranilate. L-Kynurenine + H2O <=> Anthranilate + L-Alanine (R00987, EC 3.7.1.3). Catalysed by kynureninase: BNA5.
L-Kynurenine => 4-(2-Aminophenyl)-2,4-dioxobutanoate. L-Kynurenine + 2-Oxoglutarate <=> 4-(2-Aminophenyl)-2,4-dioxobutanoate + L-Glutamate (R01956, EC 2.6.1.7). Catalysed by kynurenine aminotransferase: BNA3 (18247471).
3-Hydroxy-L-kynurenine => 4-(2-Amino-3-hydroxyphenyl)-2,4-dioxobutanoate. 3-Hydroxy-L-kynurenine + 2-Oxoglutarate <=> 4-(2-Amino-3-hydroxyphenyl)-2,4-dioxobutanoate + L-Glutamate (R04171, EC 2.6.1.7). Catalysed by kynurenine aminotransferase: BNA3.
2-Oxoadipate => Glutaryl-CoA. 2-Oxoadipate + CoA + NAD+ <=> Glutaryl-CoA + CO2 + NADH + H+ (R01933, EC 1.2.1.-). Catalysed by dihydrolipoyl dehydrogenase: LPD1 (18248448); 2-oxoglutarate dehydrogenase E2 component (dihydrolipoamide succinyltransferase): KGD2 (18247138).
Acetoacetyl-CoA => Acetyl-CoA. 2 Acetyl-CoA <=> CoA + Acetoacetyl-CoA (R00238, EC 2.3.1.9). Catalysed by acetyl-CoA C-acetyltransferase: ERG10 (18246781).
5-Hydroxy-L-tryptophan => 5-Hydroxy-N-formylkynurenine. 5-Hydroxy-L-tryptophan + Oxygen <=> 5-Hydroxy-N-formylkynurenine (R02702, EC 1.13.11.52). Catalysed by indoleamine 2,3-dioxygenase: BNA2.
5-Hydroxy-N-formylkynurenine => 5-Hydroxykynurenine. 5-Hydroxy-N-formylkynurenine + H2O <=> 5-Hydroxykynurenine + Formate (R04911, EC 3.5.1.9). Catalysed by kynurenine formamidase: BNA7.
5-Hydroxyindoleacetaldehyde => 5-Hydroxyindoleacetate. 5-Hydroxyindoleacetaldehyde + NAD+ + H2O <=> 5-Hydroxyindoleacetate + H+ + NADH (R04903, EC 1.2.1.3). Catalysed by aldehyde dehydrogenase (NAD+): PSN45_002648, HFD1, ALD5.
Serotonin => Formyl-5-hydroxykynurenamine. Serotonin + Oxygen <=> Formyl-5-hydroxykynurenamine (R02909, EC 1.13.11.52). Catalysed by indoleamine 2,3-dioxygenase: BNA2.
Melatonin => Formyl-N-acetyl-5-methoxykynurenamine. Melatonin + Oxygen <=> Formyl-N-acetyl-5-methoxykynurenamine (R03628, EC 1.13.11.52). Catalysed by indoleamine 2,3-dioxygenase: BNA2.

Other genes on the map
ARO8 (18250423): Aromatic\/aminoadipate aminotransferase 1 [K00838; EC 2.6.1.57, 2.6.1.39, 2.6.1.27, 2.6.1.5]

Modules complete in this genome
NAD biosynthesis, tryptophan => quinolinate => NAD (M00912)
